xylan biosynthesis

Organism: Zea mays CML228
Source: MaizeGDB_E2P2_CML228 E2P2 pathway table (computationally predicted pathway/genome database)

Identifier: PWY-5800
Pathway class: Secondary Cell Wall
Linked pathways: UDP-α-D-xylose -> UDP-α-D-xylose biosynthesis
Evidence in the reference record: experimental
References: PMID 17944810

Summary (from the reference record of this pathway):
Xylans are a major group of hemicellulose present in the plant cell wall especially in the secondary cell wall and considered to be the second most abundant biopolymer in the plant kingdom. They consist of an β-(1- 4) linked D-xylosyl back bone partially substituted on C2 or C3 position with α- linked L-arabinose or acetyl esters or 4-O-methyl D-glucuronate or D-glucuronate. The ratio and type of substitution vary from plant to plant and even between cell types with in the same plant. While the primary cell walls of dicot plants have α-D-glucuronate (GlcA) and/or 4-O-methyl-α-D-glucuronate (4-O-Me-GlcA) residues as at O-2 of one out of every 6 to 12 xylosyl residue, the xylans in primary walls of grasses have abundant α-L-arabinofuranosyl side chains attached through (1-3) and (1-2) linkages and have only a small amount of glucuronosyl side chains[PMID 11469588].

Reactions in order:
1. UDP-α-D-xylose + a (1→4)-β-D-xylan => UDP + a (1→4)-β-D-xylan (EC 2.4.2.24; RXN-9104)
   enzyme: 1,4-beta-D-xylan synthase, encoded by Zm00022ab013240, Zm00022ab024560, Zm00022ab043430, Zm00022ab048160, Zm00022ab068810, Zm00022ab090420, Zm00022ab091840, Zm00022ab091850, Zm00022ab099330, Zm00022ab107990, Zm00022ab113420, Zm00022ab125110, Zm00022ab152940, Zm00022ab158450, Zm00022ab174080, Zm00022ab187870, Zm00022ab205300, Zm00022ab229090, Zm00022ab236510, Zm00022ab236520, Zm00022ab270440, Zm00022ab278460, Zm00022ab300650, Zm00022ab303000, Zm00022ab313040, Zm00022ab329810, Zm00022ab329830, Zm00022ab329840, Zm00022ab338860, Zm00022ab339400, Zm00022ab349140, Zm00022ab351980, Zm00022ab361380, Zm00022ab365700, Zm00022ab384950, Zm00022ab388260, Zm00022ab402150, Zm00022ab402180, Zm00022ab404980, Zm00022ab404990, Zm00022ab416190, Zm00022ab421920, Zm00022ab422610, Zm00022ab425420, Zm00022ab430630, Zm00022ab438800, Zm00022ab458940
2. UDP-α-D-glucuronate + a (1→4)-β-D-xylan => a glucuronoxylan + UDP (EC 2.4.1; RXN-9094)
   no enzyme is linked to this step in the database
3. UDP-β-L-arabinopyranose + a (1→4)-β-D-xylan => an arabinoxylan + UDP (EC 2.4.2; RXN-9093)
   no enzyme is linked to this step in the database
   follows step 1

Genes (47): Zm00022ab013240, Zm00022ab024560, Zm00022ab043430, Zm00022ab048160, Zm00022ab068810, Zm00022ab090420, Zm00022ab091840, Zm00022ab091850, Zm00022ab099330, Zm00022ab107990, Zm00022ab113420, Zm00022ab125110, Zm00022ab152940, Zm00022ab158450, Zm00022ab174080, Zm00022ab187870, Zm00022ab205300, Zm00022ab229090, Zm00022ab236510, Zm00022ab236520, Zm00022ab270440, Zm00022ab278460, Zm00022ab300650, Zm00022ab303000, Zm00022ab313040, Zm00022ab329810, Zm00022ab329830, Zm00022ab329840, Zm00022ab338860, Zm00022ab339400, Zm00022ab349140, Zm00022ab351980, Zm00022ab361380, Zm00022ab365700, Zm00022ab384950, Zm00022ab388260, Zm00022ab402150, Zm00022ab402180, Zm00022ab404980, Zm00022ab404990, Zm00022ab416190, Zm00022ab421920, Zm00022ab422610, Zm00022ab425420, Zm00022ab430630, Zm00022ab438800, Zm00022ab458940
